Organism: Cardamine hirsuta
Source: MapMan bin assignment (PLAZA 5.0)

Genes assigned to this bin (1):
- CARHR119100

MapMan bin: Secondary metabolism > terpenoids > methylerythritol phosphate (MEP) pathway > 4-diphosphocytidyl-2-C-methyl-D-erythritol kinase
Identifier: 9.1.2.5
Parent bin: Secondary metabolism > terpenoids > methylerythritol phosphate (MEP) pathway
